# Phytohormone action > abscisic acid > conjugation and degradation

Organism: Triticum aestivum
Source: MapMan bin assignment (PLAZA 5.0)

Phytohormone action > abscisic acid > conjugation and degradation > abscisic acid hydroxylase (6):
- LOC100682449 (abscisic acid 8'-hydroxylase 3)
- LOC123103964 (abscisic acid 8'-hydroxylase 3)
- LOC123112199 (abscisic acid 8'-hydroxylase 3)
- LOC123128115 (abscisic acid 8'-hydroxylase 1)
- LOC123137905 (abscisic acid 8'-hydroxylase 1)
- LOC123145207 (abscisic acid 8'-hydroxylase 1)

Identifier: 11.1.3
Parent bin: Phytohormone action > abscisic acid
Child terms with annotated genes: Phytohormone action > abscisic acid > conjugation and degradation > abscisic acid hydroxylase (6)
